Organism: Tritonibacter horizontis. Proteins placed by automatic annotation (unreviewed entries).

Member: dTDP-4-dehydrorhamnose 3,5-epimerase (EC 5.1.3.13). Genes: rfbC (TRIHO_16000, A0A132C0F0)
  dTDP-4-dehydro-6-deoxy-alpha-D-glucose = dTDP-4-dehydro-beta-L-rhamnose [RHEA:16969]
Member: dTDP-4-dehydrorhamnose reductase (EC 1.1.1.133). Genes: rmlD_2 (TRIHO_15970, A0A132BZ55)
  dTDP-beta-L-rhamnose + NADP(+) = dTDP-4-dehydro-beta-L-rhamnose + NADPH + H(+) [RHEA:21796]

Pathway: dTDP-L-rhamnose biosynthesis (carbohydrate biosynthesis) in Tritonibacter horizontis.
